# Fatty acid degradation - Dickeya chrysanthemi
KEGG pathway dze00071
Organism: Dickeya chrysanthemi (Prokaryotes > Bacteria > Enterobacteria > Dickeya)
Derived from the reference map by orthology, which does not show that the pathway is active here.
Only part of this genome's gene assignments is listed here.
Class: Metabolism > Lipid metabolism

beta-Oxidation (module M00087, complete in this genome):
Step 1: Palmitoyl-CoA => trans-Hexadec-2-enoyl-CoA. Reaction R01279.
Step 2: trans-Hexadec-2-enoyl-CoA <=> (S)-3-Hydroxyhexadecanoyl-CoA. (S)-3-Hydroxyhexadecanoyl-CoA <=> trans-Hexadec-2-enoyl-CoA + H2O (R04738, EC 4.2.1.17). Catalysed by 3-hydroxyacyl-CoA dehydrogenase / enoyl-CoA hydratase / 3-hydroxybutyryl-CoA epimerase / enoyl-CoA isomerase: Dd1591_3901.
Step 3: (S)-3-Hydroxyhexadecanoyl-CoA <=> 3-Oxopalmitoyl-CoA. (S)-3-Hydroxyhexadecanoyl-CoA + NAD+ <=> 3-Oxopalmitoyl-CoA + NADH + H+ (R04737, EC 1.1.1.35). Catalysed by 3-hydroxyacyl-CoA dehydrogenase / enoyl-CoA hydratase / 3-hydroxybutyryl-CoA epimerase / enoyl-CoA isomerase: Dd1591_3901.
Step 4: 3-Oxopalmitoyl-CoA <=> Tetradecanoyl-CoA + Acetyl-CoA. Tetradecanoyl-CoA + Acetyl-CoA <=> CoA + 3-Oxopalmitoyl-CoA (R03991, EC 2.3.1.16). Catalysed by acetyl-CoA acyltransferase: Dd1591_1340.
Step 5: Tetradecanoyl-CoA => trans-Tetradec-2-enoyl-CoA. Reaction R03990.
Step 6: trans-Tetradec-2-enoyl-CoA <=> (S)-3-Hydroxytetradecanoyl-CoA. (S)-3-Hydroxytetradecanoyl-CoA <=> trans-Tetradec-2-enoyl-CoA + H2O (R04740, EC 4.2.1.17). Catalysed by 3-hydroxyacyl-CoA dehydrogenase / enoyl-CoA hydratase / 3-hydroxybutyryl-CoA epimerase / enoyl-CoA isomerase: Dd1591_3901.
Step 7: (S)-3-Hydroxytetradecanoyl-CoA <=> 3-Oxotetradecanoyl-CoA. (S)-3-Hydroxytetradecanoyl-CoA + NAD+ <=> 3-Oxotetradecanoyl-CoA + NADH (R04739, EC 1.1.1.35). Catalysed by 3-hydroxyacyl-CoA dehydrogenase / enoyl-CoA hydratase / 3-hydroxybutyryl-CoA epimerase / enoyl-CoA isomerase: Dd1591_3901.
Step 8: 3-Oxotetradecanoyl-CoA <=> Lauroyl-CoA + Acetyl-CoA. Lauroyl-CoA + Acetyl-CoA <=> CoA + 3-Oxotetradecanoyl-CoA (R03858, EC 2.3.1.16). Catalysed by acetyl-CoA acyltransferase: Dd1591_1340.
Step 9: Lauroyl-CoA => 2-trans-Dodecenoyl-CoA. Reaction R03857.
Step 10: 2-trans-Dodecenoyl-CoA <=> (S)-3-Hydroxydodecanoyl-CoA. (S)-3-Hydroxydodecanoyl-CoA <=> 2-trans-Dodecenoyl-CoA + H2O (R04170, EC 4.2.1.17). Catalysed by 3-hydroxyacyl-CoA dehydrogenase / enoyl-CoA hydratase / 3-hydroxybutyryl-CoA epimerase / enoyl-CoA isomerase: Dd1591_3901.
Step 11: (S)-3-Hydroxydodecanoyl-CoA <=> 3-Oxododecanoyl-CoA. (S)-3-Hydroxydodecanoyl-CoA + NAD+ <=> 3-Oxododecanoyl-CoA + NADH + H+ (R04741, EC 1.1.1.35). Catalysed by 3-hydroxyacyl-CoA dehydrogenase / enoyl-CoA hydratase / 3-hydroxybutyryl-CoA epimerase / enoyl-CoA isomerase: Dd1591_3901.
Step 12: 3-Oxododecanoyl-CoA <=> Decanoyl-CoA + Acetyl-CoA. Decanoyl-CoA + Acetyl-CoA <=> CoA + 3-Oxododecanoyl-CoA (R04742, EC 2.3.1.16). Catalysed by acetyl-CoA acyltransferase: Dd1591_1340.
Step 13: Decanoyl-CoA => trans-Dec-2-enoyl-CoA. Reaction R04754.
Step 14: trans-Dec-2-enoyl-CoA <=> (S)-Hydroxydecanoyl-CoA. (S)-Hydroxydecanoyl-CoA <=> trans-Dec-2-enoyl-CoA + H2O (R04744, EC 4.2.1.17). Catalysed by 3-hydroxyacyl-CoA dehydrogenase / enoyl-CoA hydratase / 3-hydroxybutyryl-CoA epimerase / enoyl-CoA isomerase: Dd1591_3901.
Step 15: (S)-Hydroxydecanoyl-CoA <=> 3-Oxodecanoyl-CoA. Reaction R04743.
Step 16: 3-Oxodecanoyl-CoA <=> Octanoyl-CoA + Acetyl-CoA. Octanoyl-CoA + Acetyl-CoA <=> CoA + 3-Oxodecanoyl-CoA (R03778, EC 2.3.1.16). Catalysed by acetyl-CoA acyltransferase: Dd1591_1340.
Step 17: Octanoyl-CoA => trans-Oct-2-enoyl-CoA. Reaction R03777.
Step 18: trans-Oct-2-enoyl-CoA <=> (S)-3-Hydroxyoctanoyl-CoA. (S)-3-Hydroxyoctanoyl-CoA <=> trans-Oct-2-enoyl-CoA + H2O (R04746, EC 4.2.1.17). Catalysed by 3-hydroxyacyl-CoA dehydrogenase / enoyl-CoA hydratase / 3-hydroxybutyryl-CoA epimerase / enoyl-CoA isomerase: Dd1591_3901.
Step 19: (S)-3-Hydroxyoctanoyl-CoA <=> 3-Oxooctanoyl-CoA. (S)-3-Hydroxyoctanoyl-CoA + NAD+ <=> 3-Oxooctanoyl-CoA + NADH + H+ (R04745, EC 1.1.1.35). Catalysed by 3-hydroxyacyl-CoA dehydrogenase / enoyl-CoA hydratase / 3-hydroxybutyryl-CoA epimerase / enoyl-CoA isomerase: Dd1591_3901.
Step 20: 3-Oxooctanoyl-CoA <=> Hexanoyl-CoA + Acetyl-CoA. Hexanoyl-CoA + Acetyl-CoA <=> CoA + 3-Oxooctanoyl-CoA (R04747, EC 2.3.1.16). Catalysed by acetyl-CoA acyltransferase: Dd1591_1340.
Step 21: Hexanoyl-CoA => trans-Hex-2-enoyl-CoA. Reaction R04751.
Step 22: trans-Hex-2-enoyl-CoA <=> (S)-Hydroxyhexanoyl-CoA. (S)-Hydroxyhexanoyl-CoA <=> trans-Hex-2-enoyl-CoA + H2O (R04749, EC 4.2.1.17). Catalysed by 3-hydroxyacyl-CoA dehydrogenase / enoyl-CoA hydratase / 3-hydroxybutyryl-CoA epimerase / enoyl-CoA isomerase: Dd1591_3901.
Step 23: (S)-Hydroxyhexanoyl-CoA <=> 3-Oxohexanoyl-CoA. (S)-Hydroxyhexanoyl-CoA + NAD+ <=> 3-Oxohexanoyl-CoA + NADH + H+ (R04748, EC 1.1.1.35). Catalysed by 3-hydroxyacyl-CoA dehydrogenase / enoyl-CoA hydratase / 3-hydroxybutyryl-CoA epimerase / enoyl-CoA isomerase: Dd1591_3901.
Step 24: 3-Oxohexanoyl-CoA <=> Butanoyl-CoA + Acetyl-CoA. Acetyl-CoA + Butanoyl-CoA <=> CoA + 3-Oxohexanoyl-CoA (R01177, EC 2.3.1.16). Catalysed by acetyl-CoA acyltransferase: Dd1591_1340.
Step 25: Butanoyl-CoA => Crotonoyl-CoA. Reaction R01175.
Step 26: Crotonoyl-CoA <=> (S)-3-Hydroxybutanoyl-CoA. (S)-3-Hydroxybutanoyl-CoA <=> Crotonoyl-CoA + H2O (R03026, EC 4.2.1.17). Catalysed by 3-hydroxyacyl-CoA dehydrogenase / enoyl-CoA hydratase / 3-hydroxybutyryl-CoA epimerase / enoyl-CoA isomerase: Dd1591_3901.
Step 27: (S)-3-Hydroxybutanoyl-CoA <=> Acetoacetyl-CoA. (S)-3-Hydroxybutanoyl-CoA + NAD+ <=> Acetoacetyl-CoA + NADH + H+ (R01975, EC 1.1.1.35). Catalysed by 3-hydroxyacyl-CoA dehydrogenase / enoyl-CoA hydratase / 3-hydroxybutyryl-CoA epimerase / enoyl-CoA isomerase: Dd1591_3901.
Step 28: Acetoacetyl-CoA <=> Acetyl-CoA. 2 Acetyl-CoA <=> CoA + Acetoacetyl-CoA (R00238, EC 2.3.1.16). Catalysed by acetyl-CoA acyltransferase: Dd1591_1340.

Further reactions:
- Hexadecanoic acid <=> Palmitoyl-CoA. ATP + Hexadecanoic acid + CoA <=> AMP + Palmitoyl-CoA + Diphosphate (R01280, EC 6.2.1.3). Catalysed by long-chain-fatty-acid---CoA ligase: Dd1591_0595, Dd1591_1993.
- (S)-3-Hydroxybutanoyl-CoA <=> (R)-3-Hydroxybutanoyl-CoA (R03276, EC 5.1.2.3). Catalysed by 3-hydroxyacyl-CoA dehydrogenase / enoyl-CoA hydratase / 3-hydroxybutyryl-CoA epimerase / enoyl-CoA isomerase: Dd1591_3901.
- cis,cis-3,6-Dodecadienoyl-CoA <=> trans,cis-Lauro-2,6-dienoyl-CoA (R04756, EC 5.3.3.8). Catalysed by 3-hydroxyacyl-CoA dehydrogenase / enoyl-CoA hydratase / 3-hydroxybutyryl-CoA epimerase / enoyl-CoA isomerase: Dd1591_3901.
- Primary alcohol <=> Aldehyde. Primary alcohol + NAD+ <=> Aldehyde + NADH + H+ (R00623, EC 1.1.1.1). Catalysed by S-(hydroxymethyl)glutathione dehydrogenase / alcohol dehydrogenase: Dd1591_2411; acetaldehyde dehydrogenase / alcohol dehydrogenase: Dd1591_2197; alcohol dehydrogenase: Dd1591_1857.

Modules complete in this genome:
- beta-Oxidation, acyl-CoA synthesis (M00086)
- beta-Oxidation (M00087)
